EMBL GEMs Devosia geojensis BD c194: Fatty acid activation
Organism: Devosia geojensis BD c194
3 reactions and 1 gene.
The model file names no subsystems; reactions are grouped by the subsystem or pathway that their identifiers have in BiGG, VMH, KEGG or MetaCyc, so a group may be only a fragment of its pathway.

1. Fatty acid  CoA ligase  hexadecanoate, EC 6.2.1.3
   ATP + CoA + Hexadecanoate (n-C16:0) → AMP + Palmitoyl-CoA (n-C16:0CoA) + Diphosphate  (cytosol)
   Genes: WP_046109519.1

2. Fatty acid  CoA ligase  hexadecenoate
   ATP + CoA + Hexadecenoate (n-C16:1) → AMP + Hexadecenoyl-CoA (n-C16:1CoA) + Diphosphate  (cytosol)
   Genes: WP_046109519.1

3. Fatty acid  CoA ligase  octadecenoate
   ATP + CoA + Octadecenoate (n-C18:1) → AMP + Octadecenoyl-CoA (n-C18:1CoA) + Diphosphate  (cytosol)
   Genes: WP_046109519.1